Protein homeostasis > ubiquitin-proteasome system > ubiquitin-fold protein deconjugation > UFM deconjugation > UFM1-specific protease
Chenopodium quinoa, MapMan bin assignment (PLAZA 5.0)

Identifier: 19.2.3.4.1
Parent bin: Protein homeostasis > ubiquitin-proteasome system > ubiquitin-fold protein deconjugation > UFM deconjugation

Genes assigned to this bin (1):
- LOC110687876 (probable Ufm1-specific protease)
